Target: Cttnbp2
Organism: Rattus norvegicus (translated from human by orthology)
Identifier: Q2IBD4
Protein name: Cortactin-binding protein 2

Regulation collected from pathway and interaction resources:
1. Foxp3 regulates transcription of Cttnbp2 [HTRIdb; PMID 20554955]